D-xylose degradation in Coniochaeta ligniaria NRRL 30616

Class: Carbohydrate metabolism. Proteins placed by automatic annotation (unreviewed entries).

Other members. Genes: CONLIGDRAFT_684686 (A0A1J7IYJ3)
